Threonine biosynthesis in Oceanisphaera profunda SM1222

Genome GCF_002157895.1 (Gammaproteobacteria); 3 of 3 orthologous groups present.

- ThrB, Homoserine kinase (COG0083; EC 2.7.1.39): CBP31_RS03525 (WP_087034892.1, 318 aa)
- SrkA, Homoserine kinase (COG2334; EC 2.7.1.39): CBP31_RS07640 (WP_087036008.1, 322 aa)
- ThrC, Threonine synthase (COG0498; EC 4.2.3.1): CBP31_RS03520 (WP_087034891.1, 426 aa)
